S-adenosyl-L-methionine biosynthesis in Hymenobacter gummosus

Class: Amino-acid biosynthesis. Proteins placed by automatic annotation (unreviewed entries).

Sub-pathway: S-adenosyl-L-methionine from L-methionine
Step 1 of 1: methionine adenosyltransferase (EC 2.5.1.6). Genes: metK (EJV47_01005, A0A3S0IRS0)
  L-methionine + ATP + H2O = S-adenosyl-L-methionine + phosphate + diphosphate [RHEA:21080]
